# Qpct
Organism: Mus musculus (translated from human by orthology)
Evidence: text mining, prediction, high-throughput screens or automatic expansion of pathway diagrams; not curated as such by hand
Identifier: A0A0R4J0G6

Text-mined or predicted regulation:
1. Stat5a (Signal transducer and activator of transcription 5A) induces transcription of Qpct [ExTRI; PMID 21518963]
2. Transcription factors without a cited paper, each regulates transcription of Qpct: Cbx2, Irf4, Prox1, Sox10 [ReMap, DoRothEA confidence D]; Cebpa, Ctcf, Esr1, Fos, Foxa1, Gata2, Mitf, Stat1, Tfap2c [PAZAR, DoRothEA confidence D]; Tcf7 [JASPAR, ReMap, DoRothEA confidence C]